A KEGG organism pathway
Organism: Equus caballus (horse) (Eukaryotes > Animals > Mammals > Perissodactyla)
Projected from a reference pathway through KEGG orthologs, so not all of it need apply to this organism.

## Interactions and regulation (reference wiring, genes placed by orthology)
* L-Glutamate activates GRIA1/GRIA2, GRIN1 group (GRIN1, GRIN2A, GRIN2B, GRIN2C, GRIN2D) and GRM1/GRM5.
* GRIA1/GRIA2 acts indirectly on GRIN1 group.
* GRIN1 group is linked to CALML4 group (CALML4, CALML5, CALM1, CALML6, CALM3, CALM2, 100070422 [CALM]) via Calcium cation.
* CALML4 group is linked to CACNA1C and ITPR1/ITPR2/ITPR3 via Calcium cation.
* CALML4 group activates PPP3CC group (PPP3CC, PPP3CA, PPP3CB, PPP3R1, PPP3R2), ADCY1/ADCY8, CAMK2G group (CAMK2G, CAMK2A, CAMK2D, CAMK2B), HRAS group (HRAS, KRAS, NRAS, 100051785 [KRAS]) and CAMK4.
* ADCY1/ADCY8 is linked to PRKACB/PRKACA and RAPGEF3 via 3',5'-Cyclic AMP.
* RAPGEF3 activates RAP1A/RAP1B/100049912 [RAP1A].
* RAP1A/RAP1B/100049912 [RAP1A] activates BRAF/RAF1/ARAF.
* BRAF/RAF1/ARAF activates MAP2K1/MAP2K2.
* MAP2K1/MAP2K2 activates MAPK1/MAPK3.
* MAPK1/MAPK3 activates RPS6KA2 group (RPS6KA2, RPS6KA1, RPS6KA3, RPS6KA6).
* RPS6KA2 group activates ATF4 by phosphorylation.
* PRKACB/PRKACA activates RAP1A/RAP1B/100049912 [RAP1A] and MAPK1/MAPK3.
* PRKACB/PRKACA activates GRIA1/GRIA2 and PPP1R1A by phosphorylation.
* PPP1R1A inhibits PPP1CC/PPP1CA/PPP1CB.
* PPP1CC/PPP1CA/PPP1CB inhibits CAMK2G group.
* CAMK2G group activates GRM1/GRM5.
* CAMK2G group activates GRIA1/GRIA2 by phosphorylation.
* CAMK2G group acts indirectly on MAPK1/MAPK3.
* GRM1/GRM5 activates GNAQ.
* GNAQ activates PLCB4 group (PLCB4, PLCB1, PLCB3, PLCB2).
* PLCB4 group is linked to PRKCA/PRKCB/PRKCG via Diacylglycerol.
* PLCB4 group is linked to ITPR1/ITPR2/ITPR3 via D-myo-Inositol 1,4,5-trisphosphate.
* PRKCA/PRKCB/PRKCG acts indirectly on GRIN1 group.
* PPP3CC group inhibits PPP1R1A.
* HRAS group activates BRAF/RAF1/ARAF.
* CAMK4 activates EP300/CREBBP by phosphorylation.
* EP300/CREBBP binds ATF4.

## Genes
* 100049912: Ras-related protein Rap-1A [K04353]
* CACNA1C (100049924): voltage-dependent L-type calcium channel subunit alpha-1C isoform X1 [K04850]
* RPS6KA2 (100050176): ribosomal protein S6 kinase alpha-2 isoform X1 [K04373; EC 2.7.11.1]
* RAPGEF3 (100050541): rap guanine nucleotide exchange factor 3 isoform X2 [K08014]
* RAF1 (100051110): RAF proto-oncogene serine/threonine-protein kinase isoform X1 [K04366; EC 2.7.11.1]
* GRIN2A (100051329): glutamate receptor ionotropic, NMDA 2A isoform X1 [K05209]
* PLCB4 (100051485): 1-phosphatidylinositol 4,5-bisphosphate phosphodiesterase beta-4 isoform X1 [K05858; EC 3.1.4.11]
* PLCB1 (100051558): 1-phosphatidylinositol 4,5-bisphosphate phosphodiesterase beta-1 isoform X1 [K05858; EC 3.1.4.11]
* 100051785: LOW QUALITY PROTEIN: GTPase KRas-like [K07827]
* RAP1B (100052025): ras-related protein Rap-1b [K07836]
* GRIN2C (100052410): glutamate receptor ionotropic, NMDA 2C isoform X1 [K05211]
* CALML4 (100052798): calmodulin-like protein 4 isoform X2 [K02183]
* ITPR1 (100052808): inositol 1,4,5-trisphosphate receptor type 1 isoform X1 [K04958]
* PRKACB (100052828): cAMP-dependent protein kinase catalytic subunit beta isoform X1 [K04345; EC 2.7.11.11]
* ITPR3 (100053019): inositol 1,4,5-trisphosphate receptor type 3 isoform X1 [K04960]
* PLCB3 (100055407): 1-phosphatidylinositol 4,5-bisphosphate phosphodiesterase beta-3 [K05858; EC 3.1.4.11]
* HRAS (100055481): GTPase HRas isoform X1 [K02833]
* EP300 (100055626): histone acetyltransferase p300 isoform X2 [K04498; EC 2.3.1.48]
* CALML5 (100057133): calmodulin-like protein 5 [K02183]
* RPS6KA1 (100057166): ribosomal protein S6 kinase alpha-1 isoform X1 [K04373; EC 2.7.11.1]
* PLCB2 (100057315): 1-phosphatidylinositol 4,5-bisphosphate phosphodiesterase beta-2 isoform X1 [K05858; EC 3.1.4.11]
* PPP3CC (100057357): serine/threonine-protein phosphatase 2B catalytic subunit gamma isoform isoform X1 [K04348; EC 3.1.3.16]
* MAPK1 (100057701): mitogen-activated protein kinase 1 isoform X2 [K04371; EC 2.7.11.24]
* ADCY8 (100057796): adenylate cyclase type 8 isoform X1 [K08048; EC 4.6.1.1]
* PPP1CC (100058160): serine/threonine-protein phosphatase PP1-gamma catalytic subunit [K06269; EC 3.1.3.16]
* RPS6KA3 (100058911): ribosomal protein S6 kinase alpha-3 isoform X1 [K04373; EC 2.7.11.1]
* RAP1A (100058930): ras-related protein Rap-1A [K04353]
* PPP1CA (100059233): serine/threonine-protein phosphatase PP1-alpha catalytic subunit [K06269; EC 3.1.3.16]
* NRAS (100059469): GTPase NRas [K07828]
* GRIN1 (100059861): glutamate receptor ionotropic, NMDA 1 isoform X1 [K05208]
* GRIA1 (100060020): glutamate receptor 1 isoform X4 [K05197]
* GRM5 (100060364): metabotropic glutamate receptor 5 isoform X1 [K04604]
* GRM1 (100060603): metabotropic glutamate receptor 1 isoform X3 [K04603]
* ARAF (100061212): serine/threonine-protein kinase A-Raf isoform X2 [K08845; EC 2.7.11.1]
* PPP3R1 (100061874): calcineurin subunit B type 1 [K06268]
* PRKCG (100062549): protein kinase C gamma type [K19663; EC 2.7.11.13]
* CALM1 (100062752): calmodulin-1 [K02183]
* GNAQ (100063136): guanine nucleotide-binding protein G(q) subunit alpha isoform X1 [K04634]
* MAP2K2 (100063190): dual specificity mitogen-activated protein kinase kinase 2 [K04369; EC 2.7.12.2]
* PRKCA (100063318): protein kinase C alpha type isoform X1 [K02677; EC 2.7.11.13]
* GRIN2B (100063746): glutamate receptor ionotropic, NMDA 2B [K05210]
* CAMK2G (100064138): calcium/calmodulin-dependent protein kinase type II subunit gamma isoform X13 [K04515; EC 2.7.11.17]
* PRKACA (100064302): cAMP-dependent protein kinase catalytic subunit alpha isoform X3 [K04345; EC 2.7.11.11]
* KRAS (100064473): GTPase KRas isoform X1 [K07827]
* CALML6 (100064482): LOW QUALITY PROTEIN: calmodulin-like protein 6 [K02183]
* ITPR2 (100064557): inositol 1,4,5-trisphosphate receptor type 2 isoform X1 [K04959]
* PPP1R1A (100064738): protein phosphatase 1 regulatory subunit 1A [K08050]
* ADCY1 (100065563): adenylate cyclase type 1 [K08041; EC 4.6.1.1]
* BRAF (100065760): serine/threonine-protein kinase B-raf isoform X2 [K04365; EC 2.7.11.1]
* MAP2K1 (100065996): dual specificity mitogen-activated protein kinase kinase 1 isoform X2 [K04368; EC 2.7.12.2]
* MAPK3 (100066173): mitogen-activated protein kinase 3 [K04371; EC 2.7.11.24]
* PPP3CA (100067434): serine/threonine-protein phosphatase 2B catalytic subunit alpha isoform isoform X4 [K04348; EC 3.1.3.16]
* PRKCB (100069215): protein kinase C beta type isoform X1 [K19662; EC 2.7.11.13]
* GRIA2 (100069331): glutamate receptor 2 isoform 1 precursor [K05198]
* CREBBP (100069613): CREB-binding protein isoform X1 [K04498; EC 2.3.1.48]
* ATF4 (100070334): cyclic AMP-dependent transcription factor ATF-4 [K04374]
* 100070422: calmodulin-like protein 3 [K02183]
* PPP1CB (100071067): serine/threonine-protein phosphatase PP1-beta catalytic subunit [K06269; EC 3.1.3.16]
* CALM3 (100071150): calmodulin-3 [K02183]
* CAMK2A (100071654): calcium/calmodulin-dependent protein kinase type II subunit alpha isoform X1 [K04515; EC 2.7.11.17]
* RPS6KA6 (100072397): ribosomal protein S6 kinase alpha-6 isoform X1 [K04373; EC 2.7.11.1]
* CAMK2D (100072618): calcium/calmodulin-dependent protein kinase type II subunit delta isoform X6 [K04515; EC 2.7.11.17]
* PPP3CB (100072862): serine/threonine-protein phosphatase 2B catalytic subunit beta isoform isoform X1 [K04348; EC 3.1.3.16]
* CAMK4 (100073192): calcium/calmodulin-dependent protein kinase type IV [K05869; EC 2.7.11.17]
* CAMK2B (100146368): calcium/calmodulin-dependent protein kinase type II subunit beta isoform X1 [K04515; EC 2.7.11.17]
* CALM2 (100629145): calmodulin-2 [K02183]
* PPP3R2 (102148270): calcineurin subunit B type 2 [K06268]
* GRIN2D (102148904): glutamate receptor ionotropic, NMDA 2D [K05212]

## Compounds on the reference map, across all species
L-Glutamate; Calcium cation; Diacylglycerol; Magnesium cation; 3',5'-Cyclic AMP; D-myo-Inositol 1,4,5-trisphosphate; Sodium cation

The pathway described above: Long-term potentiation - Equus caballus (horse)
KEGG pathway ecb04720
Class: Organismal Systems > Nervous system

Hippocampal long-term potentiation (LTP), a long-lasting increase in synaptic efficacy, is the molecular basis for learning and memory. Tetanic stimulation of afferents in the CA1 region of the hippocampus induces glutamate release and activation of glutamate receptors in dendritic spines. A large increase in [Ca2+]i resulting from influx through NMDA receptors leads to constitutive activation of CaM kinase II (CaM KII) . Constitutively active CaM kinase II phosphorylates AMPA receptors, resulting in potentiation of the ionic conductance of AMPA receptors. Early-phase LTP (E-LTP) expression is due, in part, to this phosphorylation of the AMPA receptor. It is hypothesized that postsynaptic Ca2+ increases generated through NMDA receptors activate several signal transduction pathways including the Erk/MAP kinase and cAMP regulatory pathways. The convergence of these pathways at the level of the CREB/CRE transcriptional pathway may increase expression of a family of genes required for late-phase LTP (L-LTP).

## Related pathways
* MAPK signaling pathway; Calcium signaling pathway; Glutamatergic synapse

## References
* Blitzer RD et al. Postsynaptic signaling networks: cellular cogwheels underlying long-term plasticity. Biol Psychiatry 57:113-9 (2005) doi:10.1016/j.biopsych.2004.02.031
* Soderling TR and Derkach VA. Postsynaptic protein phosphorylation and LTP. Trends Neurosci 23:75-80 (2000) doi:10.1016/S0166-2236(99)01490-3
* Poser S and Storm DR. Role of Ca2+-stimulated adenylyl cyclases in LTP and memory formation. Int J Dev Neurosci 19:387-94 (2001) doi:10.1016/S0736-5748(00)00094-0
* Xia Z and Storm DR. The role of calmodulin as a signal integrator for synaptic plasticity. Nat Rev Neurosci 6:267-76 (2005) doi:10.1038/nrn1647
* Purves D and Augustine GJ (ed). Neuroscience Sunderland, Mass.:Sinauer Associates (2004)
* Lynch MA. Long-term potentiation and memory. Physiol Rev 84:87-136 (2004) doi:10.1152/physrev.00014.2003
* Kelly PT et al. Postsynaptic IP3 receptor-mediated Ca2+ release modulates synaptic transmission in hippocampal neurons. Brain Res Mol Brain Res 135:232-48 (2005) doi:10.1016/j.molbrainres.2004.12.018
* Berridge MJ. Neuronal calcium signaling. Neuron 21:13-26 (1998) PMID:9697848
